Organism: Spirodela polyrhiza
Source: MapMan bin assignment (PLAZA 5.0)

Genes assigned to this bin (1):
- Spipo9G0051400

MapMan bin: Cell cycle organisation > mitosis and meiosis > sister chromatid separation > spindle assembly checkpoint machinery > checkpoint protein (MAD1)
Identifier: 13.3.4.5.3
Parent bin: Cell cycle organisation > mitosis and meiosis > sister chromatid separation > spindle assembly checkpoint machinery
